A KEGG organism pathway
Organism: Parasedimentitalea psychrophila (Prokaryotes > Bacteria > Alphaproteobacteria > Parasedimentitalea)
Derived from the reference map by orthology, which does not show that the pathway is active here.

[Reactions]
* Homogentisate => 4-Maleylacetoacetate. Homogentisate + Oxygen <=> 4-Maleylacetoacetate (R02519, EC 1.13.11.5). Catalysed by homogentisate 1,2-dioxygenase: hmgA (QPJ95_06325).
* 4-Maleylacetoacetate <=> 4-Fumarylacetoacetate (R03181, EC 5.2.1.2). Catalysed by maleylacetoacetate isomerase: maiA (QPJ95_06365).
* 4-Fumarylacetoacetate => Fumarate + Acetoacetate. Acetoacetate + Fumarate <=> 4-Fumarylacetoacetate + H2O (R01364, EC 3.7.1.2). Catalysed by fumarylacetoacetase: fahA (QPJ95_06335).
* Acrylonitrile => Acrylamide. Acrylamide <=> Acrylonitrile + H2O (R05379, EC 4.2.1.84). Catalysed by nitrile hydratase subunit alpha: nthA (QPJ95_12860); nitrile hydratase subunit beta: nthB (QPJ95_12865).
* Acrylamide => Acrylic acid. Acrylic acid + Ammonia <=> Acrylamide + H2O (R05551, EC 3.5.1.4). Catalysed by amidase: QPJ95_23235.
* Phenylacetonitrile => 2-Phenylacetamide. Phenylacetonitrile + H2O <=> 2-Phenylacetamide (R07854, EC 4.2.1.84). Catalysed by nitrile hydratase subunit alpha: nthA; nitrile hydratase subunit beta: nthB.
* 2-Phenylacetamide => Phenylacetic acid. 2-Phenylacetamide + H2O <=> Phenylacetic acid + Ammonia (R02540, EC 3.5.1.4). Catalysed by amidase: QPJ95_23235.

Name of this pathway: Styrene degradation - Parasedimentitalea psychrophila
KEGG pathway ppso00643
Class: Metabolism > Xenobiotics biodegradation and metabolism
